MapMan bin: RNA processing > RNA modification > tRNA methylation > tRNA guanosine-methyltransferase (TRM10)
Species: Lolium perenne
Database: MapMan bin assignment (PLAZA 5.0)
Identifier: 16.5.7.11
Parent bin: RNA processing > RNA modification > tRNA methylation

Genes assigned to this bin (1):
- V3.Lp_chr6_0G14834
